UDP-alpha-D-xylose biosynthesis in Morus notabilis

Class: Nucleotide-sugar biosynthesis. Proteins placed by automatic annotation (unreviewed entries).

Sub-pathway: UDP-alpha-D-xylose from UDP-alpha-D-glucuronate
Step 1 of 1: UDP-glucuronate decarboxylase (EC 4.1.1.35). Genes: L484_001851 (W9R277), L484_026338 (W9R8F1)
  UDP-alpha-D-glucuronate + H(+) = UDP-alpha-D-xylose + CO2 [RHEA:23916]

Not placed at a step:
Other members. Genes: L484_023505 (W9R6L7), L484_023504 (W9RHB1), L484_008895 (W9RSV1)
